Valine, leucine and isoleucine degradation in Mycobacterium gilvum Spyr1
Subsystem of EMBL GEMs Mycobacterium gilvum Spyr1, a genome-scale metabolic model of Mycobacterium gilvum Spyr1. It holds 5 reactions and 4 genes.
The model file names no subsystems; reactions are grouped by the subsystem or pathway that their identifiers have in BiGG, VMH, KEGG or MetaCyc, so a group may be only a fragment of its pathway.

- H2O + 2-Methylprop-2-enoyl-CoA -> (S)-3-Hydroxyisobutyryl-CoA in the cytosol. 3-hydroxyacyl-CoA dehydratase (3-hydroxyisobutyryl-CoA) (mitochondria) (EC 4.2.1.17), no gene assigned.
- H2O + Trans-2-Methylbut-2-enoyl-CoA <-> (S)-3-Hydroxy-2-methylbutyryl-CoA in the cytosol. 2 Methylprop 2 enoyl CoA  2 Methylbut 2 enoyl CoA (EC 4.2.1.17), encoded by WP_013470757.1 or WP_013471294.1.
- NAD+ + (S)-3-Hydroxy-2-methylbutyryl-CoA <-> H+ + NADH + 2-Methyl-3-acetoacetyl-CoA in the cytosol. 3 hydroxyacyl CoA dehydrogenase  2 Methylacetoacetyl CoA (EC 1.1.1.35), no gene assigned.
- CoA + 2-Methyl-3-acetoacetyl-CoA -> Acetyl-CoA + Propanoyl-CoA in the cytosol. 2-Methylacetyl-CoA thiolase (EC 2.3.1.9), encoded by WP_011892929.1 or WP_013472251.1.
- (S)-3-Methyl-2-oxopentanoate + CoA + NAD+ -> CO2 + NADH + 2-Methylbutanoyl-CoA in the cytosol. 2-oxoisovalerate dehydrogenase (acylating; 3-methyl-2-oxopentanoate) (EC 1.2.1.25), no gene assigned.

Genes: WP_013470757.1, WP_013471294.1, WP_011892929.1, WP_013472251.1